# Ubiquinone and other terpenoid-quinone biosynthesis - Acidiferrobacter thiooxydans
KEGG pathway aty00130
Organism: Acidiferrobacter thiooxydans (Prokaryotes > Bacteria > other Gammaproteobacteria > Acidiferrobacter)
Derived from the reference map by orthology, which does not show that the pathway is active here.
Only part of this genome's gene assignments is listed here.
Class: Metabolism > Metabolism of cofactors and vitamins

[Ubiquinone biosynthesis, prokaryotes, chorismate (+ polyprenyl-PP) => ubiquinol (module M00117, partly present)]
1. Chorismate <=> 4-Hydroxybenzoate. 4-Hydroxybenzoate + Pyruvate <=> Chorismate (R01302, EC 4.1.3.40). Catalysed by chorismate lyase / 3-hydroxybenzoate synthase: A9R16_007130.
2. 4-Hydroxybenzoate + all-trans-Polyprenyl diphosphate => 4-Hydroxy-3-polyprenylbenzoate. all-trans-Polyprenyl diphosphate + 4-Hydroxybenzoate <=> 4-Hydroxy-3-polyprenylbenzoate + Diphosphate (R05000, EC 2.5.1.39). Catalysed by 4-hydroxybenzoate polyprenyltransferase: ubiA (A9R16_014480).
3. 4-Hydroxy-3-polyprenylbenzoate => 2-Polyprenylphenol. 2-Polyprenylphenol + CO2 <=> 4-Hydroxy-3-polyprenylbenzoate (R04985, EC 4.1.1.98). Catalysed by 4-hydroxy-3-polyprenylbenzoate decarboxylase: A9R16_001155.
4. 2-Polyprenylphenol => 2-Polyprenyl-6-hydroxyphenol. 2-Polyprenylphenol + NADPH + H+ + Oxygen <=> 2-Polyprenyl-6-hydroxyphenol + NADP+ + H2O (R08768, EC 1.14.13.240). Catalysed by 2-polyprenylphenol 6-hydroxylase: A9R16_001405.
5. 2-Polyprenyl-6-hydroxyphenol => 2-Polyprenyl-6-methoxyphenol. 2-Polyprenyl-6-hydroxyphenol + S-Adenosyl-L-methionine <=> 2-Polyprenyl-6-methoxyphenol + S-Adenosyl-L-homocysteine (R08769, EC 2.1.1.222). Catalysed by 2-polyprenyl-6-hydroxyphenyl methylase / 3-demethylubiquinone-9 3-methyltransferase: ubiG (A9R16_011775).
6. 2-Polyprenyl-6-methoxyphenol => 2-Methoxy-6-all-trans-polyprenyl-1,4-benzoquinol. 2-Polyprenyl-6-methoxyphenol + Oxygen <=> 2-Methoxy-6-all-trans-polyprenyl-1,4-benzoquinol + H2O (R12658, EC 1.14.13.-). Catalysed by 2-octaprenyl-6-methoxyphenol hydroxylase: A9R16_001410.
7. 2-Methoxy-6-all-trans-polyprenyl-1,4-benzoquinol => 5-Methoxy-2-methyl-3-(all-trans-polyprenyl)benzene-1,4-diol. S-Adenosyl-L-methionine + 2-Methoxy-6-all-trans-polyprenyl-1,4-benzoquinol <=> S-Adenosyl-L-homocysteine + 5-Methoxy-2-methyl-3-(all-trans-polyprenyl)benzene-1,4-diol (R09737, EC 2.1.1.201). Catalysed by demethylmenaquinone methyltransferase / 2-methoxy-6-polyprenyl-1,4-benzoquinol methylase: ubiE (A9R16_000790).
8. 5-Methoxy-2-methyl-3-(all-trans-polyprenyl)benzene-1,4-diol => 3-Demethylubiquinol. 5-Methoxy-2-methyl-3-(all-trans-polyprenyl)benzene-1,4-diol + Reduced acceptor + Oxygen <=> 3-Demethylubiquinol + Acceptor + H2O (R12067, EC 1.14.99.60). Catalysed by 3-demethoxyubiquinol 3-hydroxylase: coq7 (A9R16_002530).
9. 3-Demethylubiquinol => Ubiquinol. S-Adenosyl-L-methionine + 3-Demethylubiquinol <=> S-Adenosyl-L-homocysteine + Ubiquinol (R12657, EC 2.1.1.64). Catalysed by 2-polyprenyl-6-hydroxyphenyl methylase / 3-demethylubiquinone-9 3-methyltransferase: ubiG.

[Ubiquinone biosynthesis, O2-independent, prokaryotes, chorismate (+ polyprenyl-PP) => ubiquinol (module M00989, partly present)]
1. Chorismate <=> 4-Hydroxybenzoate. Reaction R01302 (A9R16_007130), as in step 1 of module M00117.
2. 4-Hydroxybenzoate + all-trans-Polyprenyl diphosphate => 4-Hydroxy-3-polyprenylbenzoate. Reaction R05000 (ubiA), as in step 2 of module M00117.
3. 4-Hydroxy-3-polyprenylbenzoate => 2-Polyprenylphenol. Reaction R04985 (A9R16_001155), as in step 3 of module M00117.
4. 2-Polyprenylphenol => 2-Polyprenyl-6-hydroxyphenol. 2-Polyprenylphenol + Prephenate + Acceptor <=> 2-Polyprenyl-6-hydroxyphenol + Phenylpyruvate + CO2 + Reduced acceptor (R13439, EC 1.97.1.15). Catalysed by 2-(all-trans-polyprenyl)phenol 6-hydroxylase (prephenate) UbiU: A9R16_001120; 2-(all-trans-polyprenyl)phenol 6-hydroxylase (prephenate) UbiV: A9R16_001125.
5. 2-Polyprenyl-6-hydroxyphenol => 2-Polyprenyl-6-methoxyphenol. Reaction R08769 (ubiG), as in step 5 of module M00117.
6. 2-Polyprenyl-6-methoxyphenol => 2-Methoxy-6-all-trans-polyprenyl-1,4-benzoquinol. 2-Polyprenyl-6-methoxyphenol + Prephenate + Acceptor <=> 2-Methoxy-6-all-trans-polyprenyl-1,4-benzoquinol + Phenylpyruvate + CO2 + Reduced acceptor (R13440, EC 1.97.1.15). Catalysed by 2-(all-trans-polyprenyl)phenol 6-hydroxylase (prephenate) UbiU: A9R16_001120; 2-(all-trans-polyprenyl)phenol 6-hydroxylase (prephenate) UbiV: A9R16_001125.
7. 2-Methoxy-6-all-trans-polyprenyl-1,4-benzoquinol => 5-Methoxy-2-methyl-3-(all-trans-polyprenyl)benzene-1,4-diol. Reaction R09737 (ubiE), as in step 7 of module M00117.
8. 5-Methoxy-2-methyl-3-(all-trans-polyprenyl)benzene-1,4-diol => 3-Demethylubiquinol. 5-Methoxy-2-methyl-3-(all-trans-polyprenyl)benzene-1,4-diol + Prephenate + Acceptor <=> 3-Demethylubiquinol + Phenylpyruvate + CO2 + Reduced acceptor (R13441, EC 1.97.1.15). Catalysed by 2-(all-trans-polyprenyl)phenol 6-hydroxylase (prephenate) UbiU: A9R16_001120; 2-(all-trans-polyprenyl)phenol 6-hydroxylase (prephenate) UbiV: A9R16_001125.
9. 3-Demethylubiquinol => Ubiquinol. Reaction R12657 (ubiG), as in step 9 of module M00117.

[Further reactions]
* Demethylmenaquinol => Menaquinol. Demethylmenaquinol + S-Adenosyl-L-methionine <=> Menaquinol + S-Adenosyl-L-homocysteine (R09736, EC 2.1.1.163). Catalysed by demethylmenaquinone methyltransferase / 2-methoxy-6-polyprenyl-1,4-benzoquinol methylase: ubiE.
* Phylloquinone => Phylloquinol. Phylloquinone + NADH + H+ <=> Phylloquinol + NAD+ (R03816, EC 1.6.5.2). Catalysed by NAD(P)H dehydrogenase (quinone): wrbA (A9R16_007105), wrbA (A9R16_012360).
* Links 2-Polyprenyl-3-methyl-6-methoxy-1,4-benzoquinone and 2-Polyprenyl-3-methyl-5-hydroxy-6-methoxy-1,4-benzoquinone. 2-Polyprenyl-3-methyl-6-methoxy-1,4-benzoquinone + Reduced acceptor + Oxygen <=> 2-Polyprenyl-3-methyl-5-hydroxy-6-methoxy-1,4-benzoquinone + Acceptor + H2O (R08775, EC 1.14.13.-). Catalysed by 3-demethoxyubiquinol 3-hydroxylase: coq7.
* Menaquinone => Menaquinol. Menaquinone + H+ + NADH <=> Menaquinol + NAD+ (R02964, EC 1.6.5.2). Catalysed by NAD(P)H dehydrogenase (quinone): wrbA.
* 2-Polyprenyl-6-methoxyphenol + Oxygen <=> 2-Polyprenyl-6-methoxy-1,4-benzoquinone + H2O (R08773, EC 1.14.13.-). Catalysed by 2-octaprenyl-6-methoxyphenol hydroxylase: A9R16_001410.
* 2-Polyprenyl-6-methoxy-1,4-benzoquinone + S-Adenosyl-L-methionine <=> 2-Polyprenyl-3-methyl-6-methoxy-1,4-benzoquinone + S-Adenosyl-L-homocysteine (R08774). Catalysed by demethylmenaquinone methyltransferase / 2-methoxy-6-polyprenyl-1,4-benzoquinol methylase: ubiE.
